Pathway: Biosynthesis of vancomycin group antibiotics - Spirosoma taeanense
KEGG pathway stae01055
Organism: Spirosoma taeanense (Prokaryotes > Bacteria > Bacteroidota > Spirosoma)
The steps and any description are KEGG's general ones. This genome's genes are matched to them by orthology.
Only part of this genome's gene assignments is listed here.
Class: Metabolism > Metabolism of terpenoids and polyketides

[Reactions]
  dTDP-glucose => dTDP-4-oxo-6-deoxy-D-glucose. dTDP-glucose <=> dTDP-4-oxo-6-deoxy-D-glucose + H2O (R06513, EC 4.2.1.46). Catalysed by dTDP-glucose 4,6-dehydratase: rfbB (HNV11_02595), HNV11_18975.
